Peptidoglycan recycling in Paramagnetospirillum magnetotacticum MS-1

Class: Cell wall biogenesis. Proteins placed by automatic annotation (unreviewed entries).

Member: anhydro-N-acetylmuramic acid kinase (EC 2.7.1.170). Genes: anmK (CCC_02917, A0A0C2YYI1)
  1,6-anhydro-N-acetyl-beta-muramate + ATP + H2O = N-acetyl-D-muramate 6-phosphate + ADP + H(+) [RHEA:24952]
